Carnitine biosynthesis in Galbula dea

Class: Amine and polyamine biosynthesis. Proteins placed by automatic annotation (unreviewed entries).

Member: trimethyllysine dioxygenase (EC 1.14.11.8). Genes: Tmlhe (GALDEA_R09009, A0A7K9T379)
  N(6),N(6),N(6)-trimethyl-L-lysine + 2-oxoglutarate + O2 = (3S)-3-hydroxy-N(6),N(6),N(6)-trimethyl-L-lysine + succinate + CO2 [RHEA:14181]
Member: gamma-butyrobetaine dioxygenase (EC 1.14.11.1). Genes: Bbox1 (GALDEA_R13680, A0A7K9TG59)
  4-(trimethylamino)butanoate + 2-oxoglutarate + O2 = carnitine + succinate + CO2 [RHEA:24028]
